Target: Elk1
Organism: Rattus norvegicus (translated from human by orthology)
Identifier: A4GTP4
Protein name: ETS domain-containing protein Elk-1

Regulation collected from pathway and interaction resources:
Mapk1 activates Elk1 [ACSN, BioGRID, CA1, CancerCellMap, Cui2007, HINT, HPRD, InnateDB, KEGG, KEGG-MEDICUS, NCI-PID, NetPath, PhosphoPoint, PhosphoSite, SIGNOR, SPIKE, Sparser, Wang, dbPTM, iPTMnet, phosphoELM; PMID 11274345, 12697810, 15187187, 15547943, 16393692, 17052211, 17255949, 19541618, 19565474, 20506250, 12551925, 21655091, 9130707, 8477450, 9501095, 8586671, 10644696, 11279280, 11532856, 11857080, 12220533, 12594221, 12788955, 14557262, 15655247, 15967991, 16291755, 20371703, 34497368, 8846788, 8208531, 8386592, 11145955, 11309409, 12665513, 12947314, 15782123, 7889942, 8262053, 8548291, 8887554, 10716983, 15014501, 18334532, 8007980, 9927426, 17145710, 9763608, 10637505, 19690332]
Mapk3 (Mitogen-activated protein kinase 3) activates Elk1 [ACSN, BEL-Large-Corpus, CancerCellMap, Cui2007, HINT, HPRD, InnateDB, KEGG-MEDICUS, Lit-BM-17, NCI-PID, NetPath, PhosphoNetworks, PhosphoPoint, PhosphoSite, SIGNOR, SPIKE, SignaLink3, Wang, iPTMnet, phosphoELM; PMID 11274345, 12697810, 15187187, 15547943, 16393692, 17052211, 17255949, 19541618, 19565474, 20506250, 8586671, 14499342, 15967991, 16291755, 16998585, 20371703, 29259132, 34497368, 12473660, 8208531, 11145955, 11309409, 12665513, 12947314, 15782123, 7889942, 8262053, 8548291, 8887554, 9130707, 25241761, 10716983, 15014501, 15212693, 18334532, 8007980, 8386592, 8477450, 9927426, 7618106, 15277685, 17145710, 18988627, 23331499, 7601337]
A6JJR8 activates Elk1 [ACSN, BEL-Large-Corpus, CA1, Cui2007, HPRD, KEGG, NetworKIN, PhosphoNetworks, PhosphoPoint, PhosphoSite, SIGNOR, SPIKE, SignaLink3, Wang, iPTMnet, phosphoELM; PMID 11274345, 15140942, 15187187, 16393692, 19436832, 20506250, 21614932, 8622669, 8548291, 9130707, 11145955, 11309409, 12665513, 12947314, 15782123, 17570479, 8262053, 8887554, 10637505, 11701445, 12887893, 20126313, 20727996, 23322625, 26516701, 32034306, 15212693, 9235954, 18988627, 23331499]
D4A5V8 activates Elk1 [ACSN, ELM, HINT, HPRD, InnateDB, Lit-BM-17, PhosphoNetworks, PhosphoPoint, PhosphoSite, SIGNOR, Wang, iPTMnet, phosphoELM; PMID 11274345, 16393692, 19436832, 20028971, 20506250, 26370088, 26538579, 17875713, 8654373, 8846788, 8548291, 9130707, 11145955, 11309409, 12665513, 12947314, 15782123, 8262053, 8887554]
Mapk8 activates Elk1 [ACSN, CA1, CancerCellMap, Cui2007, ELM, HINT, HPRD, InnateDB, KEGG, Lit-BM-17, PhosphoNetworks, PhosphoPoint, SIGNOR, SignaLink3, Wang, dbPTM, iPTMnet; PMID 11274345, 16393692, 19436832, 20028971, 20506250, 8846788, 9501095, 8586671, 26370088, 26538579, 17875713, 8654373, 7651411, 23331499, 10637505, 7889942]
Taok2 activates Elk1 [HPRD, PhosphoPoint, PhosphoSite, SIGNOR, Sparser, Wang, iPTMnet, phosphoELM; PMID 12665513, 11145955, 11309409, 12947314, 15782123, 8262053, 8548291, 8887554, 9130707]
Mapk11 activates Elk1 [ACSN, Cui2007, HPRD, PhosphoPoint, Wang; PMID 11274345, 15140942, 15187187, 16393692, 19436832, 20506250, 21614932, 9235954]
A6JJS2 activates Elk1 [ACSN, Wang; PMID 11274345, 15140942, 15187187, 16393692, 19436832, 20506250, 21614932]
Mapk12 (Mitogen-activated protein kinase 12) activates Elk1 [ACSN, Wang; PMID 11274345, 15140942, 15187187, 16393692, 19436832, 20506250, 21614932]
Prp4k (Serine/threonine-protein kinase PRP4 homolog) activates Elk1 [PhosphoSite, SIGNOR, iPTMnet, phosphoELM; PMID 10799319, 23114923, 34572320]
Fbxo25 inhibits Elk1 [BioGRID, SIGNOR; PMID 33428929, 23940030]
Map2k1 activates Elk1 [Cui2007, HPRD, PhosphoPoint, Wang; PMID 10716983, 10997882]
A6J7U4 acts on Elk1 [PhosphoSite, Sparser, phosphoELM; PMID 10799319]
Crebbp activates Elk1 [CA1, Cui2007, HPRD, Wang; PMID 8941362]
Fos (Protein c-Fos) activates Elk1 [HPRD, Wang; PMID 7540136]
Grb2 (Growth factor receptor-bound protein 2) activates Elk1 [HPRD, Wang; PMID 8798570]
Map2k3 acts on Elk1 [HPRD, PhosphoPoint; PMID 10997882]
Ppp3ca acts on Elk1 [DEPOD; PMID 10329725]
Ppp3cb acts on Elk1 [DEPOD; PMID 10329725]
Ppp3cc acts on Elk1 [DEPOD; PMID 10329725]
Rps6ka5 activates Elk1 [HPRD, PhosphoSite, SIGNOR, iPTMnet, phosphoELM; PMID 11145955]
Stk16 (Serine/threonine-protein kinase 16) acts on Elk1 [HPRD, PhosphoPoint; PMID 10947953]
Signalling regulators without a cited paper, each activates Elk1: A6H9Q3, A6J6G1, A6J6U1, Prkce, Prkcz, Rps6ka3, Shc2 [Wang]; Ephb2 [KEGG, Wang]; Jun [Cui2007, Wang]; Prkaca [KEGG]; Prkca [KEGG, KEGG-MEDICUS, Wang]; Prkcb [KEGG-MEDICUS, Wang]; Prkcg [KEGG-MEDICUS]
A6HC66 regulates transcription of Elk1 [HTRIdb; PMID 19828020]
Egr1 induces transcription of Elk1 [DoRothEA-A, HTRI, HTRIdb, JASPAR, RegNetwork, TFactS, TRED, DoRothEA confidence A; PMID 18061571]
Hlx (H2.0-like homeobox protein) induces transcription of Elk1 [SIGNOR; PMID 20008130]
Lmo2 induces transcription of Elk1 [TRRUST; PMID 22517897]
Myc (Myc proto-oncogene protein) induces transcription of Elk1 [DoRothEA-A, HTRI, HTRIdb, RegNetwork, TRED, DoRothEA confidence A; PMID 12695333]
Nr3c1 represses transcription of Elk1 [TRRUST, DoRothEA confidence D; PMID 17016446]
Phosphorylation at Ser323 by Mapk3 [SIGNOR; PMID 7889942]; Mapk1 [SIGNOR; PMID 7889942]
Phosphorylation at Ser325 by Mapk1 [NCI-PID, SIGNOR, dbPTM; PMID 7889942, 19690332]; Mapk3 [NCI-PID, PhosphoNetworks, PhosphoSite, SIGNOR; PMID 7889942]
Phosphorylation at Thr335 by Mapk3 [SIGNOR; PMID 7889942]; Mapk1 [SIGNOR; PMID 7889942]
Phosphorylation at Ser382 by Mapk1 [HPRD, KEA, NCI-PID, PhosphoNetworks, PhosphoSite, SIGNOR, Sparser, dbPTM, phosphoELM; PMID 11145955, 11309409, 12665513, 12947314, 15782123, 8262053, 8548291, 8887554, 9130707, 10716983, 15014501, 18334532, 7889942, 8007980, 8386592, 8477450, 8846788, 9927426, 10637505]; Mapk8 [HPRD, KEA, NCI-PID, PhosphoNetworks, PhosphoSite, SIGNOR, Sparser, dbPTM, phosphoELM; PMID 11145955, 11309409, 12665513, 12947314, 15782123, 8262053, 8548291, 8887554, 9130707, 10716983, 15014501, 18334532, 7889942, 8007980, 8386592, 8477450, 8846788, 9927426, 10637505]; Mapk3 [BEL-Large-Corpus, HPRD, KEA, NCI-PID, PhosphoNetworks, PhosphoSite, SIGNOR, phosphoELM; PMID 11145955, 11309409, 12665513, 12947314, 15782123, 8262053, 8548291, 8887554, 9130707, 10716983, 15014501, 15212693, 18334532, 7889942, 8007980, 8386592, 8477450, 9927426]; A6JJR8 [BEL-Large-Corpus, HPRD, KEA, PhosphoNetworks, PhosphoSite, SIGNOR, phosphoELM; PMID 11145955, 11309409, 12665513, 12947314, 15782123, 17570479, 8262053, 8548291, 8887554, 9130707, 15212693, 20727996]; Taok2 [HPRD, KEA, PhosphoSite, SIGNOR, Sparser, phosphoELM; PMID 11145955, 11309409, 12665513, 12947314, 15782123, 8262053, 8548291, 8887554, 9130707]; D4A5V8 [HPRD, KEA, PhosphoNetworks, PhosphoSite, phosphoELM; PMID 11145955, 11309409, 12665513, 12947314, 15782123, 8262053, 8548291, 8887554, 9130707]; Mapk14 [SIGNOR; PMID 11145955, 20727996, 9130707]; Mapk8 [SIGNOR; PMID 8846788]; Mapk1 [SIGNOR; PMID 7889942]; Taok2 [SIGNOR; PMID 12665513]; Rps6ka5 [HPRD, PhosphoSite, SIGNOR, phosphoELM; PMID 11145955]
Phosphorylation at Ser388 by Mapk8 [SIGNOR; PMID 7651411, 8846788]; Mapk3 [SIGNOR; PMID 7889942]; Mapk14 [SIGNOR; PMID 9130707]; Mapk1 [SIGNOR; PMID 7889942]; Mapk9 [SIGNOR; PMID 8846788]
Phosphorylation at Thr416 by Prp4k [SIGNOR; PMID 10799319]
Binding partners, no direction known: A6HJD2 [HPRD, SPIKE; PMID 11313879, 16713569]; A6JIQ4 [BioGRID, Cui2007, HINT, HPRD, KEGG, Wang; PMID 9010223, 8083237, 10606656]; A6KRD4 [KEGG]; App [HINT, InnateDB; PMID 21244100, 21832049]; Birc2 [KEGG]; Ccnd1 [KEGG]; Elk1 [HINT, NetPath; PMID 10742173, 11279280, 8586671]; Ephb2 [KEGG]; Id1 [HPRD, NetPath, SPIKE, Wang; PMID 10022839]; Id2 [CancerCellMap, HPRD, NetPath, SPIKE, Wang; PMID 10022839, 11756408]; Id3 [CancerCellMap, HPRD, NetPath, SPIKE, Wang; PMID 10022839]; Mad2l2 [HINT, Lit-BM-17; PMID 17296730, 20088965]; Mapk7 [KEGG]; Mob4 [HPRD, SPIKE; PMID 16169070]; Shb [Cui2007, Wang]; Snca [HPRD, InnateDB; PMID 11279280]; Tcf7 [CA1, Cui2007, Wang; PMID 1722028]; Ube2i [BioGRID, HINT, HPRD, IntAct, SPIKE; PMID 12887893, 17036045, 23395904]